Organism: Vaccinium macrocarpon
Source: MapMan bin assignment (PLAZA 5.0)

Genes assigned to this bin (3):
- vmacro05069
- vmacro18108
- vmacro18086

MapMan bin: Photosynthesis > photophosphorylation > photosystem II > photosynthetic acclimation > non-photochemical quenching (NPQ) > qE/qZ-type quenching > regulatory protein (FLAP1)
Identifier: 1.1.1.5.3.1.4
Parent bin: Photosynthesis > photophosphorylation > photosystem II > photosynthetic acclimation > non-photochemical quenching (NPQ) > qE/qZ-type quenching
